Organism: Clunio marinus. Proteins placed by automatic annotation (unreviewed entries).

Sub-pathway: D-ribose 5-phosphate from beta-D-ribopyranose
Step 2 of 2: ribokinase (EC 2.7.1.15). Genes: putative Ribokinase (CLUMA_CG010009, A0A1J1IA04)
  D-ribose + ATP = D-ribose 5-phosphate + ADP + H(+) [RHEA:13697]

Pathway: D-ribose degradation (carbohydrate metabolism) in Clunio marinus.
